A KEGG organism pathway
Organism: Actinia tenebrosa (Australian red waratah sea anemone) (Eukaryotes > Animals > other Eumetazoa > Cnidarians)
Genes are placed on KEGG's reference pathway by orthology. The organism may not use every step.

Interactions and regulation (reference wiring, genes placed by orthology)
- Key: -> activation, -| inhibition, => induced expression, =| repressed expression, --- binding, -+- dissociation, ..> indirect effect, -/- lost interaction, ... state change.
- 116305474 [iscS] -> 116288800 [TST]/116298952 [TST]
- 116288800 [TST]/116298952 [TST] -> 116299629 [MOCS3]/116301202 [MOCS3]
- 116286960 [CTU1] -> 116293326 [CTU2]
- 116305474 [iscS] -> 116299629 [MOCS3]/116301202 [MOCS3]
- 116294966 [URM1] -> 116299629 [MOCS3]/116301202 [MOCS3]
- 116301155 [MOCS2B] --- 116299629 [MOCS3]/116301202 [MOCS3]

Genes
- 116305474: cysteine desulfurase, mitochondrial-like [K04487; EC 2.8.1.7]
- 116288800: 3-mercaptopyruvate sulfurtransferase-like [K01011; EC 2.8.1.1, 2.8.1.2]
- 116298952: thiosulfate sulfurtransferase-like [K01011; EC 2.8.1.1, 2.8.1.2]
- 116294966: ubiquitin-related modifier 1-like [K12161]
- 116299629: adenylyltransferase and sulfurtransferase MOCS3-like isoform X1 [K11996; EC 2.7.7.80, 2.8.1.11]
- 116301202: uncharacterized protein LOC116301202 [K11996; EC 2.7.7.80, 2.8.1.11]
- 116286960: cytoplasmic tRNA 2-thiolation protein 1-like [K14168; EC 2.7.7.-]
- 116293326: cytoplasmic tRNA 2-thiolation protein 2-A-like [K14169]
- 116301155: molybdopterin synthase catalytic subunit-like isoform X1 [K03635; EC 2.8.1.12]

This pathway is Sulfur relay system - Actinia tenebrosa (Australian red waratah sea anemone).
KEGG pathway aten04122
Class: Genetic Information Processing > Folding, sorting and degradation
